Organism: Smittium simulii. Proteins placed by automatic annotation (unreviewed entries).

Member: purine-nucleoside phosphorylase (EC 2.4.2.1). Genes: BB561_001470 (A0A2T9YUF2), BB561_001061 (A0A2T9YW68)
  a purine D-ribonucleoside + phosphate = a purine nucleobase + alpha-D-ribose 1-phosphate [RHEA:19805]
Other members. Genes: BB561_001469 (A0A2T9YUH5)

Pathway: purine nucleoside salvage (purine metabolism) in Smittium simulii.
